Thiamine biosynthesis

Organism: Marchantia polymorpha
Source: Plant Reactome R-MPO-1119629; GO: thiamine biosynthetic process (GO:0009228)

Inferred computationally, by protein orthology, from the curated rice pathway; names of forms and residue numbers follow that pathway's proteins.

Parent pathway: Cofactor biosyntheses

Steps in order:

Reaction 1: phosphomethylpyrimidine kinase
hydroxymethylpyrimidine phosphate + ATP → 4-amino-5-hydroxymethyl-2-methylpyrimidine-pyrophosphate + ADP
Takes place in: cytosol
Enzyme or catalyst: Mp5g15420, phosphomethylpyrimidine kinase activity (EC 2.7.4.7)
Where:
  hydroxymethylpyrimidine phosphate = 4-amino-2-methyl-5-phosphooxymethylpyrimidine
  4-amino-5-hydroxymethyl-2-methylpyrimidine-pyrophosphate = 4-amino-2-methyl-5-diphosphooxymethylpyrimidine
Followed by: step 2

Reaction 2: thiamine-phosphate diphosphorylase
4-methyl-5-(beta-hydroxyethyl)thiazole phosphate + 4-amino-5-hydroxymethyl-2-methylpyrimidine-pyrophosphate → TMP + PPi
Takes place in: cytosol
Enzyme or catalyst: Mp5g15420, thiamine-phosphate diphosphorylase activity (EC 2.5.1.3)
Where:
  4-methyl-5-(beta-hydroxyethyl)thiazole phosphate = 4-methyl-5-(2-phosphonooxyethyl)thiazole
  TMP = thiamine(1+) monophosphate

Genes (1): Mp5g15420